CTP biosynthesis via de novo pathway in Struthio camelus australis

Class: Pyrimidine metabolism. Proteins placed by automatic annotation (unreviewed entries).

Sub-pathway: CTP from UDP
Step 2 of 2: CTP synthase (glutamine hydrolyzing) (EC 6.3.4.2). Genes: N308_05550 (A0A093H9Q9), N308_15859 (A0A093I9W4)
  UTP + L-glutamine + ATP + H2O = CTP + L-glutamate + ADP + phosphate + 2 H(+) [RHEA:26426]
